Vitamin digestion and absorption - Phlebotomus papatasi
KEGG pathway ppap04977
Organism: Phlebotomus papatasi (Eukaryotes > Animals > Insects > Diptera)
The steps and any description are KEGG's general ones. This genome's genes are matched to them by orthology.
Only part of this genome's gene assignments is listed here.
Class: Organismal Systems > Digestive system

[Interactions and regulation (reference wiring, genes placed by orthology)]
  129804191 [CUBN] binds Amnionless.
  Cyanocobalamin/Methylcobalamin/Cobamide coenzyme binds 129804191 [CUBN].

[Genes]
  dsb (129804987): lysosome membrane protein 2 [K13885]
  129807062: protein croquemort [K13885]
  129808173: pancreatic triacylglycerol lipase [K14073; EC 3.1.1.3]
  129804907: folate-like transporter 3 [K14610]
  129798025: solute carrier family 23 (nucleobase transporter), member 1 [K14611]
  129803158: MFS transporter, PCFT/HCP family, solute carrier family 46 (folate transporter), member 1 [K14613]
  129804191: cubilin [K14616]
  Amnionless (129810327): protein amnionless [K18259]
